# Vesicle trafficking > endocytic trafficking

Organism: Tarenaya hassleriana
Source: MapMan bin assignment (PLAZA 5.0)

Vesicle trafficking > endocytic trafficking > ESCRT-mediated sorting (44):
THA.LOC104817992, THA.LOC104806177, THA.LOC104826744, THA.LOC104804285, THA.LOC104811427, THA.LOC104819347, THA.LOC104804001, THA.LOC104801143, THA.LOC104812756, THA.LOC104816186, THA.LOC104821929, THA.LOC104817661, THA.LOC104799520, THA.LOC104814600, THA.LOC104812521, THA.LOC104814576, THA.LOC104799073, THA.LOC104811108, THA.LOC104806278, THA.LOC104810606, THA.LOC104818421, THA.LOC104810876, THA.LOC104798450, THA.LOC104800540, THA.LOC104815322,
THA.LOC104809587, THA.LOC104807765, THA.LOC104806239, THA.LOC104809910, THA.LOC104812011, THA.LOC104811633, THA.LOC104816483, THA.LOC104807295, THA.LOC104820039, THA.LOC104808898, THA.LOC104805950, THA.LOC104816475, THA.LOC104814485, THA.LOC104803987, THA.LOC104826415, THA.LOC104818582, THA.LOC104806727, THA.LOC104806777, THA.LOC104812208

Vesicle trafficking > endocytic trafficking > Retromer-mediated protein recycling (12):
THA.LOC104805112, THA.LOC104800037, THA.LOC104811900, THA.LOC104819434, THA.LOC104820349, THA.LOC104800780, THA.LOC104799386, THA.LOC104813783, THA.LOC104816597, THA.LOC104804271, THA.LOC104799953, THA.LOC104821437

Vesicle trafficking > endocytic trafficking > ubiquitylated cargo adaptation (19):
- THA.LOC104800333
- THA.LOC104800866
- THA.LOC104802925
- THA.LOC104803437
- THA.LOC104803809
- THA.LOC104805047
- THA.LOC104812054
- THA.LOC104813697
- THA.LOC104815057
- THA.LOC104818406
- THA.LOC104820389
- THA.LOC104820888
- THA.LOC104821797
- THA.LOC104823311
- THA.LOC104823363
- THA.LOC104823645
- THA.LOC104824160
- THA.LOC104827065
- THA.LOC104827208

Vesicle trafficking > endocytic trafficking > endocytic recycling (2):
- THA.LOC104816935
- THA.LOC104812985

Vesicle trafficking > endocytic trafficking > clathrin-independent machinery (1):
- THA.LOC104815010

Identifier: 22.4
Parent bin: Vesicle trafficking
Child terms with annotated genes: Vesicle trafficking > endocytic trafficking > ESCRT-mediated sorting (44); Vesicle trafficking > endocytic trafficking > Retromer-mediated protein recycling (12); Vesicle trafficking > endocytic trafficking > ubiquitylated cargo adaptation (19); Vesicle trafficking > endocytic trafficking > endocytic recycling (2); Vesicle trafficking > endocytic trafficking > clathrin-independent machinery (1)
